Pentose phosphate pathway in Bradyrhizobium japonicum USDA 6

Genome GCF_000284375.1 (Alphaproteobacteria); 7 of 8 orthologous groups present.

- Zwf, Glucose-6-phosphate dehydrogenase (COG0364; EC 1.1.1.49): BJ6T_RS12825 (WP_014492794.1, 503 aa)
- Pgl, 6-phosphogluconolactonase (COG0363; EC 3.1.1.31): BJ6T_RS12820 (WP_014492793.1, 249 aa), BJ6T_RS15770 (WP_225894847.1, 259 aa), BJ6T_RS16250 (WP_014493522.1, 258 aa)
- Rpe, Ribulose-5-phosphate 3-epimerase (COG0036; EC 5.1.3.1): BJ6T_RS19465 (WP_014494177.1, 233 aa), BJ6T_RS34760 (WP_014497268.1, 245 aa)
- RpiA, Ribose 5-phosphate isomerase A (COG0120; EC 5.3.1.6): BJ6T_RS29420 (WP_014496191.1, 241 aa)
- RpiB, Ribose 5-phosphate isomerase B (COG0698; EC 5.3.1.6): BJ6T_RS27640 (WP_014495827.1, 148 aa)
- TktA, Transketolase (COG0021; EC 2.2.1.1): BJ6T_RS34785 (WP_014497273.1, 673 aa), BJ6T_RS39705 (WP_014498143.1, 661 aa)
- TalB, Transaldolase (COG0176; EC 2.2.1.2): BJ6T_RS12835 (WP_014492796.1, 949 aa)
Not found in this genome: Gnd (COG0362)
